# U2-type spliceosomal complex family
Organism: Homo sapiens
Complex Portal accession: CPX-26327

Components:
1. CDC40 (Pre-mRNA-processing factor 17, UniProt O60508)
2. SRSF10 (Serine/arginine-rich splicing factor 10, UniProt O75494)
3. SNRPC (U1 small nuclear ribonucleoprotein C, UniProt P09234)
4. U2AF2 (Splicing factor U2AF 65 kDa subunit, UniProt P26368)
5. HNRNPU (Heterogeneous nuclear ribonucleoprotein U, UniProt Q00839)
6. RNPS1 (RNA-binding protein with serine-rich domain 1, UniProt Q15287)
7. SRRM1 (Serine/arginine repetitive matrix protein 1, UniProt Q8IYB3)
8. SRRM2 (Serine/arginine repetitive matrix protein 2, UniProt Q9UQ35)

Evidence: machine learning method evidence used in automatic assertion (ECO:0008004)
References: PMID 34819669